Ubiquinone biosynthesis in Acinetobacter brisouii CIP 110357

Class: Cofactor biosynthesis. Proteins placed by automatic annotation (unreviewed entries).

Member: chorismate lyase (EC 4.1.3.40). Genes: ubiC (P255_01224, V2UT45)
  chorismate = 4-hydroxybenzoate + pyruvate [RHEA:16505]
Member: 4-hydroxybenzoate polyprenyltransferase (EC 2.5.1.39). Genes: ubiA (P255_01223, V2VVP8)
  all-trans-octaprenyl diphosphate + 4-hydroxybenzoate = 4-hydroxy-3-(all-trans-octaprenyl)benzoate + diphosphate [RHEA:27782]
Member: 2-methoxy-6-polyprenyl-1,4-benzoquinol methylase (EC 2.1.1.201); demethylmenaquinone methyltransferase (EC 2.1.1.163). Genes: ubiE (P255_00186, V2VZ84)
  a 2-methoxy-6-(all-trans-polyprenyl)benzene-1,4-diol + S-adenosyl-L-methionine = a 5-methoxy-2-methyl-3-(all-trans-polyprenyl)benzene-1,4-diol + S-adenosyl-L-homocysteine + H(+) [RHEA:28286]
  a 2-demethylmenaquinol + S-adenosyl-L-methionine = a menaquinol + S-adenosyl-L-homocysteine + H(+) [RHEA:42640]
Member: 3-demethylubiquinol 3-O-methyltransferase (EC 2.1.1.64); 2-polyprenyl-6-hydroxyphenol methylase (EC 2.1.1.222). Genes: ubiG (P255_02600, V2UKV4)
  a 3-demethylubiquinol + S-adenosyl-L-methionine = a ubiquinol + S-adenosyl-L-homocysteine + H(+) [RHEA:44380]
  a 3-(all-trans-polyprenyl)benzene-1,2-diol + S-adenosyl-L-methionine = a 2-methoxy-6-(all-trans-polyprenyl)phenol + S-adenosyl-L-homocysteine + H(+) [RHEA:31411]
Member: 3-demethoxyubiquinol 3-hydroxylase (EC 1.14.99.60). Genes: coq7 (P255_01044, V2VW31)
  a 5-methoxy-2-methyl-3-(all-trans-polyprenyl)benzene-1,4-diol + AH2 + O2 = a 3-demethylubiquinol + A + H2O [RHEA:50908]
Other members. Genes: P255_00692 (V2UV63), P255_00691 (V2VXQ9)
